Organism: Petunia axillaris
Source: MapMan bin assignment (PLAZA 5.0)

Genes assigned to this bin (1):
- Peaxi162Scf00074g00020

MapMan bin: Protein biosynthesis > organelle machinery > plastidial ribosome > large ribosomal subunit proteome > component psRPL11
Identifier: 17.7.2.1.9
Parent bin: Protein biosynthesis > organelle machinery > plastidial ribosome > large ribosomal subunit proteome
